Pathway: Pyruvate metabolism - Pseudarthrobacter sulfonivorans
KEGG pathway psul00620
Organism: Pseudarthrobacter sulfonivorans (Prokaryotes > Bacteria > Actinomycetota > Pseudarthrobacter)
Genes are placed on KEGG's reference pathway by orthology. The organism may not use every step.
Class: Metabolism > Carbohydrate metabolism

[Pyruvate oxidation, pyruvate => acetyl-CoA (module M00307, complete in this genome)]
1) Pyruvate + Thiamin diphosphate => 2-(alpha-Hydroxyethyl)thiamine diphosphate. Pyruvate + Thiamin diphosphate <=> 2-(alpha-Hydroxyethyl)thiamine diphosphate + CO2 (R00014, EC 1.2.4.1). Catalysed by pyruvate dehydrogenase E1 component: AU252_19485, AU252_13780.
2) 2-(alpha-Hydroxyethyl)thiamine diphosphate + Enzyme N6-(lipoyl)lysine <=> [Dihydrolipoyllysine-residue acetyltransferase] S-acetyldihydrolipoyllysine + Thiamin diphosphate (R03270, EC 1.2.4.1). Catalysed by pyruvate dehydrogenase E1 component: AU252_19485, AU252_13780.
3) [Dihydrolipoyllysine-residue acetyltransferase] S-acetyldihydrolipoyllysine <=> Acetyl-CoA + Enzyme N6-(dihydrolipoyl)lysine. Acetyl-CoA + Enzyme N6-(dihydrolipoyl)lysine <=> CoA + [Dihydrolipoyllysine-residue acetyltransferase] S-acetyldihydrolipoyllysine (R02569, EC 2.3.1.12). Catalysed by pyruvate dehydrogenase E2 component (dihydrolipoyllysine-residue acetyltransferase): AU252_02340.
* Alternative to steps 1-3: Pyruvate => Acetyl-CoA. Pyruvate + CoA + NAD+ <=> Acetyl-CoA + CO2 + NADH + H+ (R00209, EC 1.2.1.104). Catalysed by pyruvate dehydrogenase E1 component: AU252_19485, AU252_13780; dihydrolipoyl dehydrogenase: AU252_02335; pyruvate dehydrogenase E2 component (dihydrolipoyllysine-residue acetyltransferase): AU252_02340.
4) Enzyme N6-(dihydrolipoyl)lysine <=> Enzyme N6-(lipoyl)lysine. Enzyme N6-(dihydrolipoyl)lysine + NAD+ <=> Enzyme N6-(lipoyl)lysine + NADH + H+ (R07618, EC 1.8.1.4). Catalysed by dihydrolipoyl dehydrogenase: AU252_02335.

[Phosphate acetyltransferase-acetate kinase pathway, acetyl-CoA => acetate (module M00579, complete in this genome)]
1) Acetyl-CoA <=> Acetyl phosphate. Acetyl-CoA + Orthophosphate <=> CoA + Acetyl phosphate (R00230, EC 2.3.1.8). Catalysed by phosphate acetyltransferase: AU252_15080.
2) Acetyl phosphate <=> Acetate. ATP + Acetate <=> ADP + Acetyl phosphate (R00315, EC 2.7.2.1). Catalysed by acetate kinase: AU252_15110.

[Further reactions]
* Phosphoenolpyruvate => Oxaloacetate. Orthophosphate + Oxaloacetate <=> H2O + Phosphoenolpyruvate + CO2 (R00345, EC 4.1.1.31). Catalysed by phosphoenolpyruvate carboxylase: AU252_07070.
* Pyruvate <=> Phosphoenolpyruvate. ATP + Pyruvate + H2O <=> AMP + Phosphoenolpyruvate + Orthophosphate (R00199, EC 2.7.9.2). Catalysed by pyruvate, water dikinase: AU252_15300.
* Phosphoenolpyruvate => Pyruvate. ATP + Pyruvate <=> ADP + Phosphoenolpyruvate (R00200, EC 2.7.1.40). Catalysed by pyruvate kinase: AU252_01905.
* Acetyl phosphate => Acetate. Acetyl phosphate + H2O <=> Acetate + Orthophosphate (R00317, EC 3.6.1.7). Catalysed by acylphosphatase: AU252_05720.
* Acetate <=> Acetyl-CoA. ATP + Acetate + CoA <=> ADP + Acetyl-CoA + Orthophosphate (R00229, EC 6.2.1.13). Catalysed by acetate---CoA ligase (ADP-forming): AU252_00405.
* Acetate <=> Acetyl adenylate. ATP + Acetate <=> Diphosphate + Acetyl adenylate (R00316, EC 6.2.1.1). Catalysed by acetyl-CoA synthetase: AU252_07515, AU252_07780, AU252_14440.
* Acetyl adenylate <=> Acetyl-CoA. Acetyl adenylate + CoA <=> AMP + Acetyl-CoA (R00236, EC 6.2.1.1). Catalysed by acetyl-CoA synthetase: AU252_07515, AU252_07780, AU252_14440.
* Acetyl-CoA => Acetoacetyl-CoA. 2 Acetyl-CoA <=> CoA + Acetoacetyl-CoA (R00238, EC 2.3.1.9). Catalysed by acetyl-CoA C-acetyltransferase: AU252_00710, AU252_00785, AU252_01510, AU252_01610, AU252_11785, AU252_07735, AU252_16800, AU252_21740, AU252_21890.
* Acetyl-CoA => (S)-Malate. (S)-Malate + CoA <=> Acetyl-CoA + H2O + Glyoxylate (R00472, EC 2.3.3.9). Catalysed by malate synthase: AU252_00965, AU252_07205, AU252_13685.
* (S)-Malate <=> Pyruvate. (S)-Malate + NAD+ <=> Pyruvate + CO2 + NADH + H+ (R00214, EC 1.1.1.38). Catalysed by malate dehydrogenase (oxaloacetate-decarboxylating): AU252_11040, AU252_13690.
* Pyruvate => Oxaloacetate. ATP + Pyruvate + HCO3- <=> ADP + Orthophosphate + Oxaloacetate (R00344, EC 6.4.1.1). Catalysed by pyruvate carboxylase: AU252_02630.
* Acetyl-CoA => Malonyl-CoA. ATP + Acetyl-CoA + HCO3- <=> ADP + Orthophosphate + Malonyl-CoA (R00742, EC 6.4.1.2). Catalysed by acetyl-CoA/propionyl-CoA/long-chain acyl-CoA carboxylase, biotin carboxylase, biotin carboxyl carrier protein: AU252_01380, AU252_09860, AU252_03875.
* Acetyl-CoA => alpha-Isopropylmalate. alpha-Isopropylmalate + CoA <=> Acetyl-CoA + 3-Methyl-2-oxobutanoic acid + H2O (R01213, EC 2.3.3.13). Catalysed by 2-isopropylmalate synthase: AU252_21335.
* Phosphoenolpyruvate => Pyruvate. Nucleoside triphosphate + Pyruvate <=> NDP + Phosphoenolpyruvate (R02320, EC 2.7.1.40). Catalysed by pyruvate kinase: AU252_01905.
* Oxaloacetate <=> Phosphoenolpyruvate. GTP + Oxaloacetate <=> GDP + Phosphoenolpyruvate + CO2 (R00431, EC 4.1.1.32). Catalysed by phosphoenolpyruvate carboxykinase (GTP): AU252_06795.
* Oxaloacetate <=> Phosphoenolpyruvate. ITP + Oxaloacetate <=> IDP + Phosphoenolpyruvate + CO2 (R00726, EC 4.1.1.32). Catalysed by phosphoenolpyruvate carboxykinase (GTP): AU252_06795.
* (S)-Malate <=> Fumarate. (S)-Malate <=> Fumarate + H2O (R01082, EC 4.2.1.2). Catalysed by fumarate hydratase, class II: aspA (AU252_04225).
* (S)-Malate <=> Oxaloacetate. (S)-Malate + FAD <=> Oxaloacetate + FADH2 (R01257, EC 1.1.5.4). Catalysed by malate dehydrogenase (quinone): AU252_19055.
* (S)-Lactate => Pyruvate. (S)-Lactate + 2 Ferricytochrome c <=> Pyruvate + 2 Ferrocytochrome c + 2 H+ (R00196, EC 1.1.2.3). Catalysed by L-lactate dehydrogenase (cytochrome): AU252_14590.
* Ethanol <=> Acetaldehyde. Ethanol + NADP+ <=> Acetaldehyde + NADPH + H+ (R00746, EC 1.1.1.2). Catalysed by alcohol dehydrogenase (NADP+): AU252_18585.
* Acetaldehyde <=> Acetyl-CoA. Acetaldehyde + CoA + NAD+ <=> Acetyl-CoA + NADH + H+ (R00228, EC 1.2.1.10). Catalysed by acetaldehyde dehydrogenase: AU252_17310.
* Acetaldehyde <=> Acetate. Acetaldehyde + NAD+ + H2O <=> Acetate + NADH + H+ (R00710, EC 1.2.1.3). Catalysed by aldehyde dehydrogenase (NAD+): AU252_01465, AU252_01555, AU252_12555.
* Acetaldehyde <=> Acetate. Acetaldehyde + NADP+ + H2O <=> Acetate + NADPH + H+ (R00711, EC 1.2.1.-). Catalysed by aldehyde dehydrogenase: AU252_12650, AU252_16200.
* Ethanol <=> Acetaldehyde. Ethanol + NAD+ <=> Acetaldehyde + NADH + H+ (R00754, EC 1.1.1.1). Catalysed by alcohol dehydrogenase, propanol-preferring: AU252_16205.
* (R)-S-Lactoylglutathione => (R)-Lactate. (R)-S-Lactoylglutathione + H2O <=> Glutathione + (R)-Lactate (R01736, EC 3.1.2.6). Catalysed by hydroxyacylglutathione hydrolase: AU252_04720.

[Modules complete in this genome]
* Phosphate acetyltransferase-acetate kinase pathway, acetyl-CoA => acetate (M00579)
* Pyruvate oxidation, pyruvate => acetyl-CoA (M00307)
